# Novobiocin biosynthesis - Salinispira pacifica
KEGG pathway slr00401
Organism: Salinispira pacifica (Prokaryotes > Bacteria > Spirochaetota > Salinispira)
Projected from a reference pathway through KEGG orthologs, so not all of it need apply to this organism.
Class: Metabolism > Biosynthesis of other secondary metabolites

## Reactions
* L-Tyrosine <=> 3-(4-Hydroxyphenyl)pyruvate. L-Tyrosine + 2-Oxoglutarate <=> 3-(4-Hydroxyphenyl)pyruvate + L-Glutamate (R00734, EC 2.6.1.1, 2.6.1.9). Catalysed by histidinol-phosphate aminotransferase: L21SP2_1706; aspartate aminotransferase: L21SP2_0954.
